MapMan bin: External stimuli response > toxic compounds > heavy metal > metallothionein
Species: Chenopodium quinoa
Database: MapMan bin assignment (PLAZA 5.0)
Identifier: 26.7.1.1
Parent bin: External stimuli response > toxic compounds > heavy metal

Genes assigned to this bin (1):
- LOC110709785 (metallothionein-like protein 2A)
